Organism: Microvirga lupini. Proteins placed by automatic annotation (unreviewed entries).

Sub-pathway: D-alanine from L-alanine
Step 1 of 1: alanine racemase (EC 5.1.1.1). Genes: FHR70_002939 (A0A7W4VMF5)
  L-alanine = D-alanine [RHEA:20249]

Pathway: D-alanine biosynthesis (amino-acid biosynthesis) in Microvirga lupini.
